# Sulfur metabolism - Maribacter sp. HTCC2170
KEGG pathway fbc00920
Organism: Maribacter sp. HTCC2170 (Prokaryotes > Bacteria > Bacteroidota > Maribacter)
The steps and any description are KEGG's general ones. This genome's genes are matched to them by orthology.
Class: Metabolism > Energy metabolism

Sulfur is an essential element for life and the metabolism of organic sulfur compounds plays an important role in the global sulfur cycle. Sulfur occurs in various oxidation states ranging from +6 in sulfate to -2 in sulfide (H2S). Sulfate reduction can occur in both an energy consuming assimilatory pathway and an energy producing dissimilatory pathway. The assimilatory pathway, which is found in a wide range of organisms, produces reduced sulfur compounds for the biosynthesis of S-containing amino acids and does not lead to direct excretion of sulfide. In the dissimilatory pathway, which is restricted to obligatory anaerobic bacterial and archaeal lineages, sulfate (or sulfur) is the terminal electron acceptor of the respiratory chain producing large quantities of inorganic sulfide. Both pathways start from the activation of sulfate by reaction with ATP to form adenylyl sulfate (APS). In the assimilatory pathway APS is converted to 3'-phosphoadenylyl sulfate (PAPS) and then reduced to sulfite, and sulfite is further reduced to sulfide by the assimilatory sulfite reductase. In the dissimilatory pathway APS is directly reduced to sulfite, and sulfite is further reduced to sulfide by the dissimilatory sulfite reductase. The capacity for oxidation of sulfur is quite widespread among bacteria and archaea, comprising phototrophs and chemolithoautotrophs. The SOX (sulfur-oxidation) system is a well-known sulfur oxidation pathway and is found in both photosynthetic and non-photosynthetic sulfur-oxidizing bacteria. Green sulfur bacteria and purple sulfur bacteria carry out anoxygenic photosynthesis with reduced sulfur compounds such as sulfide and elemental sulfur, as well as thiosulfate (in some species with the SOX system), as the electron donor for photoautotrophic growth. In some chemolithoautotrophic sulfur oxidizers (such as Thiobacillus denitrificans), it has been suggested that dissimilatory sulfur reduction enzymes operate in the reverse direction, forming a sulfur oxidation pathway from sulfite to APS and then to sulfate.

## Assimilatory sulfate reduction, sulfate => H2S (module M00176, complete in this genome)
1) Sulfate <=> Adenylyl sulfate. ATP + Sulfate <=> Diphosphate + Adenylyl sulfate (R00529, EC 2.7.7.4). Catalysed by sulfate adenylyltransferase subunit 1: FB2170_04605, FB2170_17166; sulfate adenylyltransferase subunit 2: FB2170_04600, FB2170_17171.
2) Adenylyl sulfate => 3'-Phosphoadenylyl sulfate. ATP + Adenylyl sulfate <=> ADP + 3'-Phosphoadenylyl sulfate (R00509, EC 2.7.1.25). Catalysed by adenylylsulfate kinase: FB2170_04595.
3) 3'-Phosphoadenylyl sulfate => Sulfite. Thioredoxin + 3'-Phosphoadenylyl sulfate <=> Thioredoxin disulfide + Sulfite + Adenosine 3',5'-bisphosphate (R02021, EC 1.8.4.8). Catalysed by phosphoadenosine phosphosulfate reductase: FB2170_17176.
4) Sulfite <=> Hydrogen sulfide. Hydrogen sulfide + 6 Oxidized ferredoxin + 3 H2O <=> Sulfite + 6 Reduced ferredoxin + 6 H+ (R00859, EC 1.8.7.1). Catalysed by sulfite reductase (ferredoxin): FB2170_17161.

## Further reactions
L-Serine => O-Acetyl-L-serine. L-Serine + Acetyl-CoA <=> O-Acetyl-L-serine + CoA (R00586, EC 2.3.1.30). Catalysed by serine O-acetyltransferase: FB2170_11206.
3'-Phosphoadenylyl sulfate => Adenylyl sulfate. 3'-Phosphoadenylyl sulfate + H2O <=> Adenylyl sulfate + Orthophosphate (R00508, EC 3.1.3.7). Catalysed by 3'(2'), 5'-bisphosphate nucleotidase: FB2170_04590; bifunctional oligoribonuclease and PAP phosphatase NrnA: FB2170_09541.
O-Succinyl-L-homoserine + Hydrogen sulfide => Succinate + L-Homocysteine. O-Succinyl-L-homoserine + Hydrogen sulfide <=> L-Homocysteine + Succinate (R01288, EC 2.5.1.-). Catalysed by O-succinylhomoserine sulfhydrylase: FB2170_17191.
Hydrogen sulfide => Polysulfide. n Hydrogen sulfide + n Quinone <=> Polysulfide + n Hydroquinone (R10152, EC 1.8.5.4). Catalysed by sulfide:quinone oxidoreductase: FB2170_14873, FB2170_14953.
Methanethiol => Dimethyl sulfide. S-Adenosyl-L-methionine + Methanethiol <=> S-Adenosyl-L-homocysteine + Dimethyl sulfide (R11546, EC 2.1.1.334). Catalysed by methanethiol S-methyltransferase: FB2170_12981.
Thiosulfate => Sulfite. Thiosulfate + Cyanide ion <=> Sulfite + Thiocyanate (R01931, EC 2.8.1.1). Catalysed by thiosulfate/3-mercaptopyruvate sulfurtransferase: FB2170_06755; thiosulfate sulfurtransferase: FB2170_02675.
Thiosulfate <=> Hydrogen sulfide + Sulfite. Thiosulfate + Menaquinol <=> Sulfite + Hydrogen sulfide + Menaquinone (R10149, EC 1.8.5.5). Catalysed by thiosulfate reductase / polysulfide reductase chain A: FB2170_11556.

## Compounds on the reference map, across all species
Acetate; Succinate; 3'-Phosphoadenylyl sulfate; Adenosine 3',5'-bisphosphate; Sulfate; L-Serine; Acetaldehyde; Sulfur; Sulfite; L-Cysteine; L-Homocysteine; Adenylyl sulfate; Taurine; L-Homoserine; Hydrogen sulfide; Thiosulfate; Methanethiol; Dimethyl sulfide; O-Acetyl-L-serine; O-Succinyl-L-homoserine; Trithionate; Tetrathionate; 2-(Methylthio)ethanesulfonate; S,S-Dimethyl-beta-propiothetin; 3-(Methylthio)propanoate; Dimethyl sulfone; Dimethyl sulfoxide; Methanesulfonic acid; Alkanesulfonate; S-Sulfanylglutathione; Polysulfide; 3-(Methylthio)propanoyl-CoA; 3-(Methylthio)acryloyl-CoA

## Modules complete in this genome
Assimilatory sulfate reduction, sulfate => H2S (M00176)
